Organism: Vespula pensylvanica. Proteins placed by automatic annotation (unreviewed entries).

Member: L-serine-phosphatidylethanolamine phosphatidyltransferase (EC 2.7.8.29). Genes: H0235_004500 (A0A834P7K1)
  a 1,2-diacyl-sn-glycero-3-phosphoethanolamine + L-serine = a 1,2-diacyl-sn-glycero-3-phospho-L-serine + ethanolamine [RHEA:27606]

Pathway: phosphatidylserine biosynthesis (phospholipid metabolism) in Vespula pensylvanica.
